Propanoyl-CoA degradation in Paradevosia tibetensis

Class: Metabolic intermediate metabolism. Proteins placed by automatic annotation (unreviewed entries).

Sub-pathway: succinyl-CoA from propanoyl-CoA
Step 1 of 3: propionyl-CoA carboxylase (EC 6.4.1.3). Genes: FNA67_16205 (A0A5B9DR60)
  propanoyl-CoA + hydrogencarbonate + ATP = (S)-methylmalonyl-CoA + ADP + phosphate + H(+) [RHEA:23720]
